Tetrahydrofolate interconversion in Chryseobacterium potabilaquae

Class: One-carbon metabolism. Proteins placed by automatic annotation (unreviewed entries).

Member: glycine hydroxymethyltransferase (EC 2.1.2.1). Genes: glyA (CHRY9293_00290, A0A6N4X108)
  (6R)-5,10-methylene-5,6,7,8-tetrahydrofolate + glycine + H2O = (6S)-5,6,7,8-tetrahydrofolate + L-serine [RHEA:15481]
Member: methylenetetrahydrofolate reductase (NADH) (EC 1.5.1.54); methylenetetrahydrofolate reductase [NAD(P)H] (EC 1.5.1.20). Genes: metF (CHRY9293_00540, A0A6N4X5U3)
  (6S)-5-methyl-5,6,7,8-tetrahydrofolate + NAD(+) = (6R)-5,10-methylene-5,6,7,8-tetrahydrofolate + NADH + H(+) [RHEA:19821]
Member: methylenetetrahydrofolate dehydrogenase (NADP(+)) (EC 1.5.1.5); methenyltetrahydrofolate cyclohydrolase (EC 3.5.4.9). Genes: folD (CHRY9293_01936, A0A6N4XBB7)
  (6R)-5,10-methylene-5,6,7,8-tetrahydrofolate + NADP(+) = (6R)-5,10-methenyltetrahydrofolate + NADPH [RHEA:22812]
  (6R)-5,10-methenyltetrahydrofolate + H2O = (6R)-10-formyltetrahydrofolate + H(+) [RHEA:23700]
